MapMan bin: Cell cycle organisation > mitosis and meiosis > meiotic recombination > meiotic crossover > class II interference-insensitive crossover pathway > MUS81-independent pathway > endonuclease (FAN1)
Species: Asparagus officinalis
Database: MapMan bin assignment (PLAZA 5.0)
Identifier: 13.3.5.5.2.2.1
Parent bin: Cell cycle organisation > mitosis and meiosis > meiotic recombination > meiotic crossover > class II interference-insensitive crossover pathway > MUS81-independent pathway

Genes assigned to this bin (1):
- evm.TU.AsparagusV1_02.942.V1.1
